L-valine biosynthesis in Paenibacillus durus

Class: Amino-acid biosynthesis. Proteins placed by automatic annotation (unreviewed entries).

Sub-pathway: L-valine from pyruvate
Step 1 of 4: acetolactate synthase (EC 2.2.1.6). Genes: PDUR_07755 (A0A089HIQ1), PDUR_07760 (A0A089HL62), PDUR_16810 (A0A089HQS4)
  2 pyruvate + H(+) = (2S)-2-acetolactate + CO2 [RHEA:25249]
Step 2 of 4: ketol-acid reductoisomerase (NADP(+)) (EC 1.1.1.86); ketol-acid reductoisomerase [NAD(P)(+)] (EC 1.1.1.383). Genes: ilvC (PDUR_07765, A0A089HNA3)
  (2R)-2,3-dihydroxy-3-methylbutanoate + NADP(+) = (2S)-2-acetolactate + NADPH + H(+) [RHEA:22068]
  (2R,3R)-2,3-dihydroxy-3-methylpentanoate + NADP(+) = (S)-2-ethyl-2-hydroxy-3-oxobutanoate + NADPH + H(+) [RHEA:13493]
Step 3 of 4: dihydroxy-acid dehydratase (EC 4.2.1.9). Genes: ilvD (PDUR_26975, A0A089HWF1), ilvD (PDUR_09105, A0A089ISR3)
  (2R,3R)-2,3-dihydroxy-3-methylpentanoate = (S)-3-methyl-2-oxopentanoate + H2O [RHEA:27694]
  (2R)-2,3-dihydroxy-3-methylbutanoate = 3-methyl-2-oxobutanoate + H2O [RHEA:24809]
Step 4 of 4: branched-chain-amino-acid transaminase (EC 2.6.1.42). Genes: ilvE (PDUR_20740, A0A089HSK7)
  L-isoleucine + 2-oxoglutarate = (S)-3-methyl-2-oxopentanoate + L-glutamate [RHEA:24801]
  L-valine + 2-oxoglutarate = 3-methyl-2-oxobutanoate + L-glutamate [RHEA:24813]
  L-leucine + 2-oxoglutarate = 4-methyl-2-oxopentanoate + L-glutamate [RHEA:18321]
